Cysteine Metabolism in Tetrasphaera jenkinsii Ben 74
Subsystem of EMBL GEMs Tetrasphaera jenkinsii Ben 74, a genome-scale metabolic model of Tetrasphaera jenkinsii Ben 74. It holds 11 reactions and 17 genes.
The model file names no subsystems; reactions are grouped by the subsystem or pathway that their identifiers have in BiGG, VMH, KEGG or MetaCyc, so a group may be only a fragment of its pathway.

1. Alanyl aminopeptidase (cys-gly), EC 3.4.13.18
   Cys-Gly + H2O => L-Cysteine + Glycine  (cytosol)
   Genes: WP_048547918.1 or WP_048549097.1

2. Cysteine synthase  Thiosulfate, EC 2.5.1.47, 2.5.1.49, 4.2.99.8
   O-Acetyl-L-serine + Reduced thioredoxin + Thiosulfate <=> Acetate + L-Cysteine + H+ + Sulfite + Oxidized thioredoxin  (cytosol)

3. Cysteine Desulfhydrase, EC 4.4.1.8
   L-Cysteine + H2O => Hydrogen sulfide + Ammonium + Pyruvate  (cytosol)
   Genes: WP_048545859.1 or WP_048546119.1

4. Cysteine synthase, EC 2.5.1.65
   O-Acetyl-L-serine + Hydrogen sulfide => Acetate + L-Cysteine + H+  (cytosol)
   Genes: WP_048548051.1

5. Cysteine desulfurase
   L-Cysteine => L-Alanine + Sulfur  (cytosol)
   Genes: WP_048547495.1

6. Sulfite reductase  NADPH2, EC 1.8.1.2
   5 H+ + 3 Nicotinamide adenine dinucleotide phosphate - reduced + Sulfite => 3 H2O + Hydrogen sulfide + 3 Nicotinamide adenine dinucleotide phosphate  (cytosol)

7. Sulfate adenyltransferase, EC 2.7.7.4
   ATP + GTP + H2O + Sulfate => Adenosine 5'-phosphosulfate + GDP + Phosphate + Diphosphate  (cytosol)
   Genes: WP_048547053.1 or (WP_048545551.1 and WP_048545553.1) or (WP_048545551.1 and WP_048545907.1)

8. Adenylyl-sulfate kinase, EC 2.7.1.25
   Adenosine 5'-phosphosulfate + ATP => ADP + H+ + 3'-Phosphoadenylyl sulfate  (cytosol)
   Genes: WP_048544509.1 or WP_084733898.1

9. Phosphoadenylyl-sulfate reductase (thioredoxin), EC 1.8.4.8
   3'-Phosphoadenylyl sulfate + Reduced thioredoxin => 2 H+ + Adenosine 3',5'-bisphosphate + Sulfite + Oxidized thioredoxin  (cytosol)
   Genes: WP_048547102.1 or WP_048548964.1

10. 3',5'-bisphosphate nucleotidase, EC 3.1.3.7
   H2O + Adenosine 3',5'-bisphosphate => AMP + Phosphate  (cytosol)
   Genes: WP_048544510.1

11. Serine O-acetyltransferase, EC 2.3.1.30
   Acetyl-CoA + L-Serine <=> O-Acetyl-L-serine + Coenzyme A  (cytosol)
   Genes: WP_048548050.1 or WP_048548843.1

Genes: WP_048544509.1, WP_084733898.1, WP_048547918.1, WP_048549097.1, WP_048544510.1, WP_048545859.1, WP_048546119.1, WP_048547495.1, WP_048548051.1, WP_048547102.1, WP_048548964.1, WP_048547053.1, WP_048545551.1, WP_048545553.1, WP_048545907.1, WP_048548050.1, WP_048548843.1